DTTP biosynthesis in Formivibrio citricus

Class: Pyrimidine metabolism. Proteins placed by automatic annotation (unreviewed entries).

Member: thymidylate synthase (EC 2.1.1.45). Genes: thyA (SAMN05660284_01264, A0A1I4Y9U7)
  dUMP + (6R)-5,10-methylene-5,6,7,8-tetrahydrofolate = 7,8-dihydrofolate + dTMP [RHEA:12104]
